Organism: Nothocercus julius. Proteins placed by automatic annotation (unreviewed entries).

Sub-pathway: GDP-L-fucose from GDP-alpha-D-mannose
Step 1 of 2: GDP-mannose 4,6-dehydratase (EC 4.2.1.47). Genes: Gmds (NOTJUL_R01621, A0A7K7W5I8)
  GDP-alpha-D-mannose = GDP-4-dehydro-alpha-D-rhamnose + H2O [RHEA:23820]
Step 2 of 2: GDP-L-fucose synthase (EC 1.1.1.271). Genes: Tsta3 (NOTJUL_R10937, A0A7K7WIV9)
  GDP-beta-L-fucose + NADP(+) = GDP-4-dehydro-alpha-D-rhamnose + NADPH + H(+) [RHEA:18885]

Pathway: GDP-L-fucose biosynthesis via de novo pathway (nucleotide-sugar biosynthesis) in Nothocercus julius.
